Organism: Tarenaya hassleriana
Source: MapMan bin assignment (PLAZA 5.0)

Genes assigned to this bin (14):
THA.LOC104802249, THA.LOC104803740, THA.LOC104804000, THA.LOC104810104, THA.LOC104810707, THA.LOC104811168, THA.LOC104814579, THA.LOC104814914, THA.LOC104818302, THA.LOC104820038, THA.LOC104824320, THA.LOC104824455, THA.LOC104824645, THA.LOC104826036

MapMan bin: RNA processing > mRNA sequestration > mRNA-binding regulatory factor (TZF)
Identifier: 16.8.2
Parent bin: RNA processing > mRNA sequestration
